Streptococcus pneumoniae D39: enzymatic reactions outside pathways, EC 1.6

Source: SPNE373153Cyc

Reactions:
- NADH + H+ + an oxidized electron acceptor <=> NAD+ + a reduced electron acceptor (EC 1.6.99.3; NADH-DEHYDROGENASE-RXN)
   enzyme: NADH oxidase, encoded by nox (SPD_1298); located in cytoplasm
